A KEGG organism pathway
Organism: Cercospora beticola (Eukaryotes > Fungi > Ascomycetes > Dothideomycetes)
Projected from a reference pathway through KEGG orthologs, so not all of it need apply to this organism.

[Genes]
  CB0940_12000: hypothetical protein [K03122]
  CB0940_07022: Transcription initiation factor IIA subunit 2 [K03123]
  CB0940_06645: Transcription initiation factor IIB [K03124]
  CB0940_06362: TATA-box-binding protein [K03120]
  CB0940_00441: putative transcription initiation factor TFIID 111 kDa subunit [K23358; EC 2.3.1.48]
  CB0940_04406: Transcription initiation factor TFIID subunit 2 [K03128]
  CB0940_00618: Transcription initiation factor TFIID subunit 7 [K03132]
  CB0940_00489: hypothetical protein [K14650]
  CB0940_06878: Transcription initiation factor TFIID subunit 10 [K03134]
  CB0940_05406: Transcription initiation factor TFIID subunit 5 [K03130]
  CB0940_09822: Transcription initiation factor TFIID subunit 6 [K03131]
  CB0940_08147: Transcription initiation factor TFIID subunit 9 [K03133]
  CB0940_03445: Transcription initiation factor TFIID subunit 14 [K03140]
  CB0940_09679: hypothetical protein [K03135]
  CB0940_05271: Transcription initiation factor TFIID subunit 13 [K03127]
  CB0940_08920: Transcription initiation factor IIE subunit alpha [K03136]
  CB0940_08099: Transcription initiation factor IIE subunit beta [K03137]
  CB0940_06366: hypothetical protein [K03138]
  CB0940_00234: Transcription initiation factor IIF subunit beta [K03139; EC 5.6.2.-]
  CB0940_08448: putative RNA polymerase II transcription factor B subunit 1 [K03141]
  CB0940_02684: TFIIH basal transcription factor complex p47 subunit [K03142]
  CB0940_07377: RNA polymerase II transcription factor B subunit 4 [K03143]
  CB0940_05941: RNA polymerase II transcription factor B subunit 2 [K03144]
  CB0940_09207: putative DNA repair helicase ercc3 [K10843; EC 5.6.2.4]
  CB0940_10093: DNA repair helicase rad15 [K10844; EC 5.6.2.3]
  CB0940_11764: RNA polymerase II transcription factor B subunit 5 [K10845]
  CB0940_11089: Serine/threonine-protein kinase crk1 [K02202; EC 2.7.11.22, 2.7.11.23]
  CB0940_01748: RNA polymerase II transcription factor B subunit 3 [K10842]
  CB0940_09268: Cyclin mcs2 [K06634]

The pathway described above: Basal transcription factors - Cercospora beticola
KEGG pathway cbet03022
Class: Genetic Information Processing > Transcription
